One subsystem of Gut microbiome atlas model msp_1987, a genome-scale metabolic model of unclassified Muribaculaceae (metagenomic species pangenome msp_1987): 16 reactions.
The model file names no subsystems; reactions are grouped by the subsystem or pathway that their identifiers have in BiGG, VMH, KEGG or MetaCyc, so a group may be only a fragment of its pathway.

reaction | equation | compartment | EC | gene rule | PMID
(R)-Mevalonate:NAD+ oxidoreductase (CoA-acetylating) | 2 NAD + CoA + Mevalonic acid ⇌ 2 NADH + 2 H+ + HMG-CoA | cytosol | 1.1.1.88 | - | -
ATP:(R)-5-phosphomevalonate phosphotransferase | ATP + 5-phosphomevalonate ⇌ ADP + 5-diphosphomevalonate | cytosol | 2.7.4.2 | - | -
ATP:(R)-5-diphosphomevalonate carboxy-lyase (dehydrating) | ATP + 5-diphosphomevalonate → ADP + Phosphate + CO2 + Isopentenyldiphosphate | cytosol | 4.1.1.33 | - | -
Isopentenyl-diphosphate delta3-delta2-isomerase | Isopentenyldiphosphate ⇌ DMAPP | cytosol | 5.3.3.2 | - | -
Dimethylallyl-diphosphate:isopentenyl-diphosphate | Isopentenyldiphosphate + DMAPP → PPi + Geranyldiphosphate | cytosol | 2.5.1.1, 2.5.1.10, 2.5.1.29 | - | -
Geranyl-diphosphate:isopentenyl-diphosphate geranyltrans-transferase | Isopentenyldiphosphate + Geranyldiphosphate → PPi + Farnesyldiphosphate | cytosol | 2.5.1.1, 2.5.1.10, 2.5.1.29 | - | -
trans,trans-Farnesyl-diphosphate:isopentenyl-diphosphate | Isopentenyldiphosphate + Farnesyldiphosphate → PPi + Geranylgeranyl diphosphate | cytosol | 2.5.1.29 | - | -
decaprenyl synthase | 7 Isopentenyldiphosphate + Farnesyldiphosphate → 7 PPi + all trans Decaprenyl diphosphate | cytosol | 2.5.1.91 | - | -
di-trans,poly-cis-Decaprenyl-diphosphate:isopentenyl-diphosphate | 7 Isopentenyldiphosphate + trans,trans,cis-Geranylgeranyl diphosphate → 7 PPi + Bactoprenyl diphosphate | cytosol | 2.5.1.31 | - | -
CTP: 2-C-Methyl-D-erythritol 4-phosphate cytidylyltransferase | CTP + 2-C-methyl-D-erythritol4-phosphate ⇌ PPi + 4--cytidine5-diphospho-2-C-methyl-D-erythritol | cytosol | 2.7.7.60 | - | -
ATP: 4-(Cytidine 5'-diphospho)-2-C-methyl-D-erythritol | ATP + 4--cytidine5-diphospho-2-C-methyl-D-erythritol ⇌ ADP + 2-phospho-4--cytidine5-diphospho-2-C-methyl-D-erythritol | cytosol | 2.7.1.148 | - | -
2-Phospho-4-(cytidine 5'-diphospho)-2-C-methyl-D-erythritol | CMP + 2-C-methyl-D-erythritol2-4-cyclodiphosphate → 2-phospho-4--cytidine5-diphospho-2-C-methyl-D-erythritol | cytosol | 4.6.1.12 | - | -
1-Deoxy-D-xylulose-5-phosphate isomeroreductase | NADP + 2-C-methyl-D-erythritol4-phosphate ⇌ NADPH + H+ + 1-deoxy-D-xylulose5-phosphate | cytosol | 1.1.1.267 | - | -
(E)-4-hydroxy-3-methylbut-2-en-1-yl-diphosphate:oxidized ferredoxinoxidoreductase (hydrating) | 2-C-methyl-D-erythritol2-4-cyclodiphosphate + 2 Reducedferredoxin ⇌ H2O + 1-Hydroxy-2-methyl-2-butenyl 4-diphosphate + 2 Oxidizedferredoxin | cytosol | 1.17.7.1 | - | -
isopentenyl-diphosphate:NAD(P)+ oxidoreductase | NADPH + H+ + 1-Hydroxy-2-methyl-2-butenyl 4-diphosphate → H2O + NADP + Isopentenyldiphosphate | cytosol | 1.17.1.2 | - | -
1-hydroxy-2-methyl-2-(E)-butenyl 4-diphosphate reductase (dmpp) | NADH + H+ + 1-Hydroxy-2-methyl-2-butenyl 4-diphosphate → H2O + NAD + DMAPP | cytosol | 1.17.1.2 | - | -

Subsystem: Terpenoid backbone biosynthesis